A KEGG organism pathway
Organism: Mycobacterium seoulense (Prokaryotes > Bacteria > Actinomycetota > Mycobacterium)
Derived from the reference map by orthology, which does not show that the pathway is active here.

## Reactions
- 1,3,4,6-Tetrachloro-1,4-cyclohexadiene => 2,4,5-Trichloro-2,5-cyclohexadiene-1-ol. 1,3,4,6-Tetrachloro-1,4-cyclohexadiene + H2O <=> 2,4,5-Trichloro-2,5-cyclohexadiene-1-ol + Hydrochloric acid (R05369, EC 3.8.1.5). Catalysed by haloalkane dehalogenase: dhmA2 (MSEO_14150), dhmA1 (MSEO_20660).
- 2,4,5-Trichloro-2,5-cyclohexadiene-1-ol => 2,5-Dichloro-2,5-cyclohexadiene-1,4-diol. 2,4,5-Trichloro-2,5-cyclohexadiene-1-ol + H2O <=> 2,5-Dichloro-2,5-cyclohexadiene-1,4-diol + Hydrochloric acid (R05370, EC 3.8.1.5). Catalysed by haloalkane dehalogenase: dhmA2, dhmA1.
- 2,5-Dichloro-carboxymethylenebut-2-en-4-olide => 2,5-Dichloro-4-oxohex-2-enedioate. 2,5-Dichloro-carboxymethylenebut-2-en-4-olide + H2O <=> 2,5-Dichloro-4-oxohex-2-enedioate (R06835, EC 3.1.1.45). Catalysed by carboxymethylenebutenolidase: MSEO_17520, MSEO_05770, MSEO_27440.
- Chloroacetic acid => Glycolate. Chloroacetic acid + H2O <=> Glycolate + Hydrochloric acid (R05287, EC 3.8.1.2). Catalysed by 2-haloacid dehalogenase: MSEO_19810, dehII (MSEO_33100).
- cis-2-Chloro-4-carboxymethylenebut-2-en-1,4-olide => 2-Chloromaleylacetate. cis-2-Chloro-4-carboxymethylenebut-2-en-1,4-olide + H2O <=> 2-Chloromaleylacetate (R05511, EC 3.1.1.45). Catalysed by carboxymethylenebutenolidase: MSEO_17520, MSEO_05770, MSEO_27440.
- trans-4-Carboxymethylenebut-2-en-4-olide => 2-Maleylacetate. trans-4-Carboxymethylenebut-2-en-4-olide + H2O <=> 2-Maleylacetate (R06838, EC 3.1.1.45). Catalysed by carboxymethylenebutenolidase: MSEO_17520, MSEO_05770, MSEO_27440.
- cis-4-Carboxymethylenebut-2-en-4-olide => 2-Maleylacetate. cis-4-Carboxymethylenebut-2-en-4-olide + H2O <=> 2-Maleylacetate (R03893, EC 3.1.1.45). Catalysed by carboxymethylenebutenolidase: MSEO_17520, MSEO_05770, MSEO_27440.
- Protoanemonin => cis-Acetylacrylate. Protoanemonin + H2O <=> cis-Acetylacrylate (R05510, EC 3.1.1.45). Catalysed by carboxymethylenebutenolidase: MSEO_17520, MSEO_05770, MSEO_27440.
- beta-1,2,3,4,5,6-Hexachlorocyclohexane => beta-2,3,4,5,6-Pentachlorocyclohexanol. beta-1,2,3,4,5,6-Hexachlorocyclohexane + H2O <=> beta-2,3,4,5,6-Pentachlorocyclohexanol + Hydrochloric acid (R07669, EC 3.8.1.5). Catalysed by haloalkane dehalogenase: dhmA2, dhmA1.
- beta-2,3,4,5,6-Pentachlorocyclohexanol => beta-2,3,5,6-Tetrachloro-1,4-cyclohexanediol. beta-2,3,4,5,6-Pentachlorocyclohexanol + H2O <=> beta-2,3,5,6-Tetrachloro-1,4-cyclohexanediol + Hydrochloric acid (R07670, EC 3.8.1.5). Catalysed by haloalkane dehalogenase: dhmA2, dhmA1.
- 2,3,5-Trichlorodienelactone => 2,3,5-Trichloromaleylacetate. 2,3,5-Trichlorodienelactone + H2O <=> 2,3,5-Trichloromaleylacetate (R09136, EC 3.1.1.45). Catalysed by carboxymethylenebutenolidase: MSEO_17520, MSEO_05770, MSEO_27440.

This pathway is Chlorocyclohexane and chlorobenzene degradation - Mycobacterium seoulense.
KEGG pathway mseo00361
Class: Metabolism > Xenobiotics biodegradation and metabolism
